Phytohormone action > signalling peptides > NCRP (non-cysteine-rich-peptide) category > CLE-peptide activity
Durio zibethinus, MapMan bin assignment (PLAZA 5.0)

Identifier: 11.10.1.10
Parent bin: Phytohormone action > signalling peptides > NCRP (non-cysteine-rich-peptide) category
Child terms with annotated genes: Phytohormone action > signalling peptides > NCRP (non-cysteine-rich-peptide) category > CLE-peptide activity > CLE-precursor polypeptide (8)

Phytohormone action > signalling peptides > NCRP (non-cysteine-rich-peptide) category > CLE-peptide activity > CLE-precursor polypeptide (8):
- Duzib187G0871
- Duzib205G0672
- Duzib248G0243
- Duzib248G0754
- Duzib248G1062
- Duzib251G0216
- Duzib251G0462
- Duzib268G0968
